MapMan bin: Cellular respiration > oxidative phosphorylation > NADH dehydrogenase complex > non-core modules > alpha subcomplex > component NDUFA5
Species: Hordeum vulgare
Database: MapMan bin assignment (PLAZA 5.0)
Identifier: 2.4.1.4.1.4
Parent bin: Cellular respiration > oxidative phosphorylation > NADH dehydrogenase complex > non-core modules > alpha subcomplex

Genes assigned to this bin (1):
- Horvu_MOREX_4H01G285800
